A KEGG organism pathway
Organism: Kitasatospora albolonga (Prokaryotes > Bacteria > Actinomycetota > Kitasatospora)
Derived from the reference map by orthology, which does not show that the pathway is active here.

[Reaction sequence 1]
1) 5-Phospho-alpha-D-ribose 1-diphosphate + L-Glutamine => 5-Phosphoribosylamine. 5-Phosphoribosylamine + Diphosphate + L-Glutamate <=> L-Glutamine + 5-Phospho-alpha-D-ribose 1-diphosphate + H2O (R01072, EC 2.4.2.14). Catalysed by amidophosphoribosyltransferase: B7C62_18430.
2) 5-Phosphoribosylamine => 5'-Phosphoribosylglycinamide. ATP + 5-Phosphoribosylamine + Glycine <=> ADP + Orthophosphate + 5'-Phosphoribosylglycinamide (R04144, EC 6.3.4.13). Catalysed by phosphoribosylamine---glycine ligase: B7C62_18310.
3) 5'-Phosphoribosylglycinamide => 5'-Phosphoribosyl-N-formylglycinamide. 10-Formyltetrahydrofolate + 5'-Phosphoribosylglycinamide <=> Tetrahydrofolate + 5'-Phosphoribosyl-N-formylglycinamide (R04325, EC 2.1.2.2). Catalysed by phosphoribosylglycinamide formyltransferase 1: B7C62_22690.
4) 5'-Phosphoribosyl-N-formylglycinamide => 2-(Formamido)-N1-(5'-phosphoribosyl)acetamidine. ATP + 5'-Phosphoribosyl-N-formylglycinamide + L-Glutamine + H2O <=> ADP + Orthophosphate + 2-(Formamido)-N1-(5'-phosphoribosyl)acetamidine + L-Glutamate (R04463, EC 6.3.5.3). Catalysed by phosphoribosylformylglycinamidine synthase subunit PurS: B7C62_18395; phosphoribosylformylglycinamidine synthase subunit PurQ / glutaminase: B7C62_18400; phosphoribosylformylglycinamidine synthase subunit PurL: B7C62_18405.
5) 2-(Formamido)-N1-(5'-phosphoribosyl)acetamidine => Aminoimidazole ribotide. ATP + 2-(Formamido)-N1-(5'-phosphoribosyl)acetamidine <=> ADP + Orthophosphate + Aminoimidazole ribotide (R04208, EC 6.3.3.1). Catalysed by phosphoribosylformylglycinamidine cyclo-ligase: B7C62_18435.
6) Aminoimidazole ribotide => 5-Carboxyamino-1-(5-phospho-D-ribosyl)imidazole. ATP + Aminoimidazole ribotide + HCO3- <=> ADP + Orthophosphate + 5-Carboxyamino-1-(5-phospho-D-ribosyl)imidazole (R07404, EC 6.3.4.18). Catalysed by 5-(carboxyamino)imidazole ribonucleotide synthase: B7C62_12145.
7) 5-Carboxyamino-1-(5-phospho-D-ribosyl)imidazole <=> 1-(5-Phospho-D-ribosyl)-5-amino-4-imidazolecarboxylate (R07405, EC 5.4.99.18). Catalysed by 5-(carboxyamino)imidazole ribonucleotide mutase: B7C62_12140.
8) 1-(5-Phospho-D-ribosyl)-5-amino-4-imidazolecarboxylate <=> 1-(5'-Phosphoribosyl)-5-amino-4-(N-succinocarboxamide)-imidazole. ATP + 1-(5-Phospho-D-ribosyl)-5-amino-4-imidazolecarboxylate + L-Aspartate <=> ADP + Orthophosphate + 1-(5'-Phosphoribosyl)-5-amino-4-(N-succinocarboxamide)-imidazole (R04591, EC 6.3.2.6). Catalysed by phosphoribosylaminoimidazole-succinocarboxamide synthase: B7C62_18350.
9) 1-(5'-Phosphoribosyl)-5-amino-4-(N-succinocarboxamide)-imidazole <=> 1-(5'-Phosphoribosyl)-5-amino-4-imidazolecarboxamide. 1-(5'-Phosphoribosyl)-5-amino-4-(N-succinocarboxamide)-imidazole <=> Fumarate + 1-(5'-Phosphoribosyl)-5-amino-4-imidazolecarboxamide (R04559, EC 4.3.2.2). Catalysed by adenylosuccinate lyase: B7C62_02940.
10) 1-(5'-Phosphoribosyl)-5-amino-4-imidazolecarboxamide => 1-(5'-Phosphoribosyl)-5-formamido-4-imidazolecarboxamide. 10-Formyltetrahydrofolate + 1-(5'-Phosphoribosyl)-5-amino-4-imidazolecarboxamide <=> Tetrahydrofolate + 1-(5'-Phosphoribosyl)-5-formamido-4-imidazolecarboxamide (R04560, EC 2.1.2.3). Catalysed by phosphoribosylaminoimidazolecarboxamide formyltransferase / IMP cyclohydrolase: B7C62_22695.
11) 1-(5'-Phosphoribosyl)-5-formamido-4-imidazolecarboxamide <=> IMP. IMP + H2O <=> 1-(5'-Phosphoribosyl)-5-formamido-4-imidazolecarboxamide (R01127, EC 3.5.4.10). Catalysed by phosphoribosylaminoimidazolecarboxamide formyltransferase / IMP cyclohydrolase: B7C62_22695.

[Reaction sequence 2]
1) Xanthine => Urate. Xanthine + NAD+ + H2O <=> Urate + NADH + H+ (R02103, EC 1.17.1.4). Catalysed by xanthine dehydrogenase YagR molybdenum-binding subunit: B7C62_00725, B7C62_34585; xanthine dehydrogenase YagS FAD-binding subunit: B7C62_00730, B7C62_34580; xanthine dehydrogenase YagT iron-sulfur-binding subunit: B7C62_00735, B7C62_34575.
2) Urate => 5-Hydroxyisourate. Urate + Oxygen + H2O <=> 5-Hydroxyisourate + Hydrogen peroxide (R02106, EC 1.7.3.3). Catalysed by urate oxidase: B7C62_30590.
3) 5-Hydroxyisourate => 5-Hydroxy-2-oxo-4-ureido-2,5-dihydro-1H-imidazole-5-carboxylate. 5-Hydroxyisourate + H2O <=> 5-Hydroxy-2-oxo-4-ureido-2,5-dihydro-1H-imidazole-5-carboxylate (R06601, EC 3.5.2.17). Catalysed by 5-hydroxyisourate hydrolase: B7C62_30585.
4) 5-Hydroxy-2-oxo-4-ureido-2,5-dihydro-1H-imidazole-5-carboxylate => (S)-Allantoin. 5-Hydroxy-2-oxo-4-ureido-2,5-dihydro-1H-imidazole-5-carboxylate <=> (S)-Allantoin + CO2 (R06604, EC 4.1.1.97). Catalysed by 2-oxo-4-hydroxy-4-carboxy-5-ureidoimidazoline decarboxylase: B7C62_22895, B7C62_30580.
5) (S)-Allantoin <=> Allantoate. (S)-Allantoin + H2O <=> Allantoate (R02425, EC 3.5.2.5). Catalysed by allantoinase: B7C62_30680.
6) Allantoate <=> Urea. Allantoate + H2O <=> (S)-Ureidoglycolate + Urea (R02422, EC 3.5.3.4). Catalysed by allantoicase: B7C62_09980, B7C62_30685.

[Reaction sequence 3 (genes listed for only part of it)]
1) AMP => IMP. Reaction R00181. No gene is listed for this step.
2) IMP => Inosine. IMP + H2O <=> Inosine + Orthophosphate (R01126, EC 3.1.3.5). Catalysed by 5'-nucleotidase: B7C62_18825; 5'-nucleotidase: B7C62_10955.
3) From the substrate of step 1: AMP => Adenosine. AMP + H2O <=> Adenosine + Orthophosphate (R00183, EC 3.1.3.5). Catalysed by 5'-nucleotidase: B7C62_18825; 5'-nucleotidase: B7C62_10955.
4) Adenosine => Inosine. Adenosine + H2O <=> Inosine + Ammonia (R01560, EC 3.5.4.4). Catalysed by adenosine deaminase: B7C62_21810, B7C62_23100, B7C62_33955; purine-nucleoside/S-methyl-5'-thioadenosine phosphorylase / adenosine deaminase: B7C62_07180.
5) Inosine <=> Hypoxanthine. Inosine + Orthophosphate <=> Hypoxanthine + alpha-D-Ribose 1-phosphate (R01863, EC 2.4.2.1). Catalysed by purine-nucleoside phosphorylase: B7C62_23190; purine-nucleoside/S-methyl-5'-thioadenosine phosphorylase / adenosine deaminase: B7C62_07180.
6) Hypoxanthine => Xanthine. Hypoxanthine + NAD+ + H2O <=> Xanthine + NADH + H+ (R01768, EC 1.17.1.4). Catalysed by xanthine dehydrogenase YagR molybdenum-binding subunit: B7C62_00725, B7C62_34585; xanthine dehydrogenase YagS FAD-binding subunit: B7C62_00730, B7C62_34580; xanthine dehydrogenase YagT iron-sulfur-binding subunit: B7C62_00735, B7C62_34575.
7) Xanthine => Urate. Reaction R02103 (B7C62_00725, B7C62_34585, B7C62_00730, B7C62_34580, B7C62_00735, B7C62_34575), as in step 1 of reaction sequence 2.

[Reaction sequence 4]
1) IMP => Xanthosine 5'-phosphate. IMP + NAD+ + H2O <=> Xanthosine 5'-phosphate + NADH + H+ (R01130, EC 1.1.1.205). Catalysed by IMP dehydrogenase: B7C62_22495, B7C62_22500.
2) Xanthosine 5'-phosphate => GMP. ATP + Xanthosine 5'-phosphate + Ammonia <=> AMP + Diphosphate + GMP (R01230, EC 6.3.5.2). Catalysed by GMP synthase (glutamine-hydrolysing): B7C62_22560. Alternatively: ATP + Xanthosine 5'-phosphate + L-Glutamine + H2O <=> AMP + Diphosphate + GMP + L-Glutamate (R01231, EC 6.3.5.2). Catalysed by GMP synthase (glutamine-hydrolysing): B7C62_22560.
3) GMP <=> GDP. ATP + GMP <=> ADP + GDP (R00332, EC 2.7.4.8). Catalysed by guanylate kinase: B7C62_03915.
4) GDP <=> GTP. ATP + GDP <=> ADP + GTP (R00330, EC 2.7.4.6). Catalysed by nucleoside-diphosphate kinase: B7C62_09710.

[Reaction sequence 5]
1) IMP => N6-(1,2-Dicarboxyethyl)-AMP. GTP + IMP + L-Aspartate <=> GDP + Orthophosphate + N6-(1,2-Dicarboxyethyl)-AMP (R01135, EC 6.3.4.4). Catalysed by adenylosuccinate synthase: B7C62_15450.
2) N6-(1,2-Dicarboxyethyl)-AMP => AMP. N6-(1,2-Dicarboxyethyl)-AMP <=> Fumarate + AMP (R01083, EC 4.3.2.2). Catalysed by adenylosuccinate lyase: B7C62_02940.
3) AMP <=> ADP. ATP + AMP <=> 2 ADP (R00127, EC 2.7.4.3). Catalysed by adenylate kinase: B7C62_22150.
4) ADP <=> ATP. ATP + NDP <=> ADP + Nucleoside triphosphate (R00331, EC 2.7.4.6). Catalysed by nucleoside-diphosphate kinase: B7C62_09710.

[Reaction sequence 6]
1) ADP => dADP. dADP + Thioredoxin disulfide + H2O <=> Thioredoxin + ADP (R02017, EC 1.17.4.1). Catalysed by ribonucleoside-diphosphate reductase alpha chain: B7C62_25125, B7C62_28485; ribonucleoside-diphosphate reductase beta chain: B7C62_25120.
2) dADP <=> dATP. ATP + dADP <=> ADP + dATP (R01137, EC 2.7.4.6). Catalysed by nucleoside-diphosphate kinase: B7C62_09710.
3) New starting compound: GDP => dGDP. dGDP + Thioredoxin disulfide + H2O <=> GDP + Thioredoxin (R02019, EC 1.17.4.1). Catalysed by ribonucleoside-diphosphate reductase alpha chain: B7C62_25125, B7C62_28485; ribonucleoside-diphosphate reductase beta chain: B7C62_25120.
4) dGDP <=> dGTP. ATP + dGDP <=> ADP + dGTP (R01857, EC 2.7.4.6). Catalysed by nucleoside-diphosphate kinase: B7C62_09710.
5) New starting compound: CDP => dCDP. dCDP + Thioredoxin disulfide + H2O <=> Thioredoxin + CDP (R02024, EC 1.17.4.1). Catalysed by ribonucleoside-diphosphate reductase alpha chain: B7C62_25125, B7C62_28485; ribonucleoside-diphosphate reductase beta chain: B7C62_25120.
6) dCDP => dCTP. ATP + dCDP <=> ADP + dCTP (R02326, EC 2.7.4.6). Catalysed by nucleoside-diphosphate kinase: B7C62_09710.
7) New starting compound: UDP => dUDP. dUDP + Thioredoxin disulfide + H2O <=> Thioredoxin + UDP (R02018, EC 1.17.4.1). Catalysed by ribonucleoside-diphosphate reductase alpha chain: B7C62_25125, B7C62_28485; ribonucleoside-diphosphate reductase beta chain: B7C62_25120.
8) dUDP => dUTP. ATP + dUDP <=> ADP + dUTP (R02331, EC 2.7.4.6). Catalysed by nucleoside-diphosphate kinase: B7C62_09710.

[Reaction sequence 7]
1) GMP => Guanosine. GMP + H2O <=> Guanosine + Orthophosphate (R01227, EC 3.1.3.5). Catalysed by 5'-nucleotidase: B7C62_18825; 5'-nucleotidase: B7C62_10955.
2) Guanosine <=> Guanine. Guanosine + Orthophosphate <=> Guanine + alpha-D-Ribose 1-phosphate (R02147, EC 2.4.2.1). Catalysed by purine-nucleoside phosphorylase: B7C62_23190; purine-nucleoside/S-methyl-5'-thioadenosine phosphorylase / adenosine deaminase: B7C62_07180.
3) Guanine => Xanthine. Guanine + H2O <=> Xanthine + Ammonia (R01676, EC 3.5.4.3). Catalysed by guanine deaminase: B7C62_15435.
4) Xanthine => Urate. Reaction R02103 (B7C62_00725, B7C62_34585, B7C62_00730, B7C62_34580, B7C62_00735, B7C62_34575), as in step 1 of reaction sequence 2.

[Further reactions]
D-Ribose 5-phosphate => 5-Phospho-alpha-D-ribose 1-diphosphate. ATP + D-Ribose 5-phosphate <=> AMP + 5-Phospho-alpha-D-ribose 1-diphosphate (R01049, EC 2.7.6.1). Catalysed by ribose-phosphate pyrophosphokinase: B7C62_12630.
1-(5'-Phosphoribosyl)-5-amino-4-imidazolecarboxamide <=> 5-Amino-4-imidazolecarboxyamide. 1-(5'-Phosphoribosyl)-5-amino-4-imidazolecarboxamide + Diphosphate <=> 5-Amino-4-imidazolecarboxyamide + 5-Phospho-alpha-D-ribose 1-diphosphate (R04378, EC 2.4.2.7). Catalysed by adenine phosphoribosyltransferase: B7C62_04115.
Adenine => Hypoxanthine. Adenine + H2O <=> Hypoxanthine + Ammonia (R01244, EC 3.5.4.2). Catalysed by adenine deaminase: B7C62_09370.
Hypoxanthine => IMP. IMP + Diphosphate <=> Hypoxanthine + 5-Phospho-alpha-D-ribose 1-diphosphate (R01132, EC 2.4.2.8). Catalysed by hypoxanthine phosphoribosyltransferase: B7C62_14555.
Adenine <=> Deoxyadenosine. Deoxyadenosine + Orthophosphate <=> Adenine + 2-Deoxy-D-ribose 1-phosphate (R02557, EC 2.4.2.1). Catalysed by purine-nucleoside phosphorylase: B7C62_23190.
dAMP <=> dADP. ATP + dAMP <=> ADP + dADP (R01547, EC 2.7.4.3). Catalysed by adenylate kinase: B7C62_22150.
dAMP <=> Deoxyadenosine. dAMP + H2O <=> Deoxyadenosine + Orthophosphate (R02088, EC 3.1.3.5). Catalysed by 5'-nucleotidase: B7C62_18825; 5'-nucleotidase: B7C62_10955.
Deoxyadenosine => Deoxyinosine. Deoxyadenosine + H2O <=> Deoxyinosine + Ammonia (R02556, EC 3.5.4.4). Catalysed by adenosine deaminase: B7C62_21810, B7C62_23100, B7C62_33955.
Deoxyinosine <=> Hypoxanthine. Deoxyinosine + Orthophosphate <=> Hypoxanthine + 2-Deoxy-D-ribose 1-phosphate (R02748, EC 2.4.2.1). Catalysed by purine-nucleoside phosphorylase: B7C62_23190.
AMP <=> Adenine. AMP + Diphosphate <=> Adenine + 5-Phospho-alpha-D-ribose 1-diphosphate (R00190, EC 2.4.2.7). Catalysed by adenine phosphoribosyltransferase: B7C62_04115.
Adenosine <=> AMP. ATP + Adenosine <=> ADP + AMP (R00185, EC 2.7.1.20). Catalysed by adenosine kinase: B7C62_07555.
Adenosine <=> Adenine. Adenosine + Orthophosphate <=> Adenine + alpha-D-Ribose 1-phosphate (R01561, EC 2.4.2.1). Catalysed by purine-nucleoside phosphorylase: B7C62_23190; purine-nucleoside/S-methyl-5'-thioadenosine phosphorylase / adenosine deaminase: B7C62_07180.
Xanthine => Xanthosine 5'-phosphate. Xanthosine 5'-phosphate + Diphosphate <=> Xanthine + 5-Phospho-alpha-D-ribose 1-diphosphate (R02142, EC 2.4.2.8). Catalysed by hypoxanthine phosphoribosyltransferase: B7C62_14555.
Xanthosine 5'-phosphate => Xanthosine. Xanthosine 5'-phosphate + H2O <=> Xanthosine + Orthophosphate (R02719, EC 3.1.3.5). Catalysed by 5'-nucleotidase: B7C62_18825; 5'-nucleotidase: B7C62_10955.
Xanthosine <=> Xanthine. Xanthosine + Orthophosphate <=> Xanthine + alpha-D-Ribose 1-phosphate (R02297, EC 2.4.2.1). Catalysed by purine-nucleoside phosphorylase: B7C62_23190.
Urea => HCO3- + Ammonia. Urea + 2 H2O <=> HCO3- + 2 Ammonia (R13420, EC 3.5.1.5). Catalysed by urease subunit alpha: B7C62_02825, B7C62_13100; urease subunit beta: B7C62_02830, B7C62_13105; urease subunit gamma: B7C62_02835, B7C62_13115.
ADP => P1,P4-Bis(5'-adenosyl)tetraphosphate. ADP + ATP <=> Orthophosphate + P1,P4-Bis(5'-adenosyl)tetraphosphate (R00126, EC 2.7.7.53). Catalysed by ATP adenylyltransferase: B7C62_04195.
ATP => 3',5'-Cyclic AMP. ATP <=> 3',5'-Cyclic AMP + Diphosphate (R00089, EC 4.6.1.1). Catalysed by adenylate cyclase: B7C62_23245; adenylate cyclase, class 2: B7C62_13015.
GMP => IMP. IMP + Ammonia + NADP+ <=> GMP + NADPH + H+ (R01134, EC 1.7.1.7). Catalysed by GMP reductase: B7C62_03860.
Guanine => GMP. GMP + Diphosphate <=> Guanine + 5-Phospho-alpha-D-ribose 1-diphosphate (R01229, EC 2.4.2.8). Catalysed by hypoxanthine phosphoribosyltransferase: B7C62_14555.
dGTP => dGMP. dGTP + H2O <=> dGMP + Diphosphate (R01855, EC 3.6.1.-). Catalysed by XTP/dITP diphosphohydrolase: B7C62_11235.
dGMP <=> Deoxyguanosine. dGMP + H2O <=> Deoxyguanosine + Orthophosphate (R01968, EC 3.1.3.5). Catalysed by 5'-nucleotidase: B7C62_18825; 5'-nucleotidase: B7C62_10955.
dGMP <=> dGDP. ATP + dGMP <=> ADP + dGDP (R02090, EC 2.7.4.8). Catalysed by guanylate kinase: B7C62_03915.
N6-Succino-2-amino-2'-deoxyadenylate => dZMP. N6-Succino-2-amino-2'-deoxyadenylate <=> dZMP + Fumarate (R12851, EC 4.3.2.2). Catalysed by adenylosuccinate lyase: B7C62_02940.
dZMP => dZDP. dZMP + ATP <=> dZDP + ADP (R12852, EC 2.7.4.8). Catalysed by guanylate kinase: B7C62_03915.
dZDP => dZTP. dZDP + ATP <=> dZTP + ADP (R12853, EC 2.7.4.6). Catalysed by nucleoside-diphosphate kinase: B7C62_09710.
Deoxyguanosine <=> Guanine. Deoxyguanosine + Orthophosphate <=> Guanine + 2-Deoxy-D-ribose 1-phosphate (R01969, EC 2.4.2.1). Catalysed by purine-nucleoside phosphorylase: B7C62_23190.
dGTP => Deoxyguanosine. dGTP + H2O <=> Deoxyguanosine + Triphosphate (R01856, EC 3.1.5.1). Catalysed by dGTPase: B7C62_09050.
GTP => Guanosine 3'-diphosphate 5'-triphosphate. ATP + GTP <=> AMP + Guanosine 3'-diphosphate 5'-triphosphate (R00429, EC 2.7.6.5). Catalysed by GTP diphosphokinase / guanosine-3',5'-bis(diphosphate) 3'-diphosphatase: B7C62_04105, B7C62_28420.
Guanosine 3'-diphosphate 5'-triphosphate <=> Guanosine 3',5'-bis(diphosphate). Guanosine 3'-diphosphate 5'-triphosphate + H2O <=> Guanosine 3',5'-bis(diphosphate) + Orthophosphate (R03409, EC 3.6.1.11, 3.6.1.40). Catalysed by exopolyphosphatase / guanosine-5'-triphosphate,3'-diphosphate pyrophosphatase: B7C62_12355, B7C62_14310.
Guanosine 3',5'-bis(diphosphate) <=> GDP. Guanosine 3',5'-bis(diphosphate) + H2O <=> GDP + Diphosphate (R00336, EC 3.1.7.2). Catalysed by GTP diphosphokinase / guanosine-3',5'-bis(diphosphate) 3'-diphosphatase: B7C62_04105, B7C62_28420.
GTP => 3',5'-Cyclic GMP. GTP <=> 3',5'-Cyclic GMP + Diphosphate (R00434, EC 4.6.1.1). Catalysed by adenylate cyclase: B7C62_23245; adenylate cyclase, class 2: B7C62_13015.
IDP <=> ITP. ATP + IDP <=> ADP + ITP (R00722, EC 2.7.4.6). Catalysed by nucleoside-diphosphate kinase: B7C62_09710.
ITP => IMP. ITP + H2O <=> IMP + Diphosphate (R00720, EC 3.6.1.66). Catalysed by XTP/dITP diphosphohydrolase: B7C62_11235.
alpha-D-Ribose 1-phosphate <=> D-Ribose 5-phosphate (R01057, EC 5.4.2.2). Catalysed by phosphoglucomutase: B7C62_00880.
XTP => Xanthosine 5'-phosphate. XTP + H2O <=> Xanthosine 5'-phosphate + Diphosphate (R02720, EC 3.6.1.66). Catalysed by XTP/dITP diphosphohydrolase: B7C62_11235.
dIDP <=> dITP. ATP + dIDP <=> ADP + dITP (R03530, EC 2.7.4.6). Catalysed by nucleoside-diphosphate kinase: B7C62_09710.
dITP => 2'-Deoxyinosine 5'-phosphate. dITP + H2O <=> 2'-Deoxyinosine 5'-phosphate + Diphosphate (R03531, EC 3.6.1.66). Catalysed by XTP/dITP diphosphohydrolase: B7C62_11235.
Sulfate => Adenylyl sulfate. ATP + Sulfate <=> Diphosphate + Adenylyl sulfate (R00529, EC 2.7.7.4). Catalysed by sulfate adenylyltransferase subunit 1: B7C62_30175; sulfate adenylyltransferase subunit 2: B7C62_30180.
Adenylyl sulfate => 3'-Phosphoadenylyl sulfate. ATP + Adenylyl sulfate <=> ADP + 3'-Phosphoadenylyl sulfate (R00509, EC 2.7.1.25). Catalysed by adenylylsulfate kinase: B7C62_30185.
Adenylyl sulfate => P1,P4-Bis(5'-adenosyl)tetraphosphate. Adenylyl sulfate + ATP <=> Sulfate + P1,P4-Bis(5'-adenosyl)tetraphosphate (R01618, EC 2.7.7.53). Catalysed by ATP adenylyltransferase: B7C62_04195.

Name of this pathway: Purine metabolism - Kitasatospora albolonga
KEGG pathway kab00230
Class: Metabolism > Nucleotide metabolism

[Modules complete in this genome]
De novo purine biosynthesis, PRPP + glutamine => IMP (M00048)
Adenine ribonucleotide biosynthesis, IMP => ADP,ATP (M00049)
Guanine ribonucleotide biosynthesis, IMP => GDP,GTP (M00050)
Deoxyribonucleotide biosynthesis, ADP/GDP/CDP/UDP => dATP/dGTP/dCTP/dUTP (M00053)
PRPP biosynthesis, ribose-5P => PRPP (M00005)
Purine degradation, xanthine => urea (M00546)
Guanine ribonucleotide degradation, GMP => Urate (M00959)
Adenine ribonucleotide degradation, AMP => Urate (M00958)
